Organism: Methylophaga sulfidovorans. Proteins placed by automatic annotation (unreviewed entries).

Sub-pathway: D-fructose 6-phosphate from D-ribulose 5-phosphate and formaldehyde
Step 1 of 2: 3-hexulose-6-phosphate synthase (EC 4.1.2.43). Genes: SAMN04488079_11671 (A0A1I4AY81), SAMN04488079_11667 (A0A1I4AZ88)
  D-ribulose 5-phosphate + formaldehyde = D-arabino-hex-3-ulose 6-phosphate [RHEA:25201]

Pathway: formaldehyde assimilation via RuMP pathway (one-carbon metabolism) in Methylophaga sulfidovorans.
